Organism: Myotis brandtii. Proteins placed by automatic annotation (unreviewed entries).

Member: UDP-glucose--hexose-1-phosphate uridylyltransferase (EC 2.7.7.12). Genes: D623_10010319 (S7MHU1)
  alpha-D-galactose 1-phosphate + UDP-alpha-D-glucose = alpha-D-glucose 1-phosphate + UDP-alpha-D-galactose [RHEA:13989]
Member: UDP-glucose 4-epimerase (EC 5.1.3.2); UDP-N-acetylglucosamine 4-epimerase (EC 5.1.3.7). Genes: D623_10029725 (S7NAI2)
  UDP-alpha-D-glucose = UDP-alpha-D-galactose [RHEA:22168]
  UDP-N-acetyl-alpha-D-glucosamine = UDP-N-acetyl-alpha-D-galactosamine [RHEA:20517]
Member: aldose 1-epimerase (EC 5.1.3.3). Genes: D623_10033403 (S7MR26), D623_10033405 (S7MTW3)
  alpha-D-galactose = beta-D-galactose [RHEA:28675]

Pathway: galactose metabolism (carbohydrate metabolism) in Myotis brandtii.
